One subsystem of EMBL GEMs Balneola vulgaris DSM 17893, a genome-scale metabolic model of Balneola vulgaris DSM 17893: 5 reactions and 2 genes.
The model file names no subsystems; reactions are grouped by the subsystem or pathway that their identifiers have in BiGG, VMH, KEGG or MetaCyc, so a group may be only a fragment of its pathway.

- FADH2 + O2 + 4-Hydroxyphenylacetate => FAD + H2O + 3-4-Dihydroxyphenylacetate in the cytosol. 4 hydroxyphenylacetate 3 monooxygenase FADH2 (EC 1.14.14.9), no gene assigned.
- O2 + 3-4-Dihydroxyphenylacetate => H+ + 2-Hydroxy-5-carboxymethylmuconate-Semialdehyde in the cytosol. 3 4 dihydroxyphenylacetate 2 3 dioxygenase (EC 1.13.11.15), encoded by WP_018126964.1.
- H+ + 5-Carboxy-2-oxohept-3-enedioate => CO2 + 2-Hydroxyhepta-2-4-dienedioate in the cytosol. 5 carboxy 2 oxohept 3 enedioate decarboxylation, encoded by WP_018127152.1.
- H2O + 2-Hydroxyhepta-2-4-dienedioate => 4-Hydroxy-2-ketopimelate in the cytosol. 2hh24dd hydratase, no gene assigned.
- 4-Hydroxy-2-ketopimelate => Pyruvate + Succinic semialdehyde in the cytosol. 4h2kpi Lyase (EC 4.1.2.52), no gene assigned.

Subsystem: 4 hydroxyphenylacetate catabolism